Protein glycosylation in Actinoplanes awajinensis subsp. mycoplanecinus

Class: Protein modification. Proteins placed by automatic annotation (unreviewed entries).

Other members. Genes: ADL15_50520 (A0A101J7B1)
